GMP biosynthesis in Paenibacillus lutimineralis

Class: Purine metabolism. Proteins placed by automatic annotation (unreviewed entries).

Sub-pathway: GMP from XMP (L-Gln route)
Step 1 of 1: GMP synthase (glutamine-hydrolyzing) (EC 6.3.5.2). Genes: guaA (EI981_03850, A0A3Q9I8V2)
  XMP + L-glutamine + ATP + H2O = GMP + L-glutamate + AMP + diphosphate + 2 H(+) [RHEA:11680]
